XMP biosynthesis via de novo pathway in Venustampulla echinocandica

Class: Purine metabolism. Proteins placed by automatic annotation (unreviewed entries).

Sub-pathway: XMP from IMP
Step 1 of 1: IMP dehydrogenase (EC 1.1.1.205). Genes: BP5553_08769 (A0A370TF89)
  IMP + NAD(+) + H2O = XMP + NADH + H(+) [RHEA:11708]
